Glutathione metabolism in Marinobacter salsuginis

Class: Sulfur metabolism. Proteins placed by automatic annotation (unreviewed entries).

Member: gamma-glutamyltransferase (EC 2.3.2.2); glutathione gamma-glutamate hydrolase (EC 3.4.19.13). Genes: ggtA (MS5N3_32110, A0A5M3PS58)
  an N-terminal (5-L-glutamyl)-[peptide] + an alpha-amino acid = 5-L-glutamyl amino acid + an N-terminal L-alpha-aminoacyl-[peptide] [RHEA:23904]
  an S-substituted glutathione + H2O = an S-substituted L-cysteinylglycine + L-glutamate [RHEA:59468]
  glutathione + H2O = L-cysteinylglycine + L-glutamate [RHEA:28807]
